One subsystem of phaeogem Hapterophycus canaliculatus MALE, a genome-scale metabolic model of Hapterophycus canaliculatus: 6 reactions and 43 genes.

1. (S)-Malate hydro-lyase
   (S)-malate ⇌ fumarate + H2O  (cytosol)
   Genes: (H_canaliculatus_M_contigs27522_1_1) or (H_canaliculatus_M_contigs9165_1_1 and H_canaliculatus_M_contigs9165_2_1 and H_canaliculatus_M_contigs47635_1_1) or (H_canaliculatus_M_contigs872_5_1) or (H_canaliculatus_M_contigs2542_1_1) or (H_canaliculatus_M_contigs9165_2_1 and H_canaliculatus_M_contigs47635_1_1) or (H_canaliculatus_M_contigs27085_1_1 and H_canaliculatus_M_contigs27522_1_1) or (H_canaliculatus_M_contigs9165_2_1 and H_canaliculatus_M_contigs9165_1_1 and H_canaliculatus_M_contigs40481_1_1 and H_canaliculatus_M_contigs2542_1_1 and H_canaliculatus_M_contigs47635_1_1) or (H_canaliculatus_M_contigs27085_1_1) or (H_canaliculatus_M_contigs40481_1_1 and H_canaliculatus_M_contigs2542_1_1) or (H_canaliculatus_M_contigs9165_1_1) or (H_canaliculatus_M_contigs40481_1_1) or (H_canaliculatus_M_contigs9165_2_1)

2. RXN-14971
   an electron-transfer quinone + succinate ⇌ an electron-transfer quinol + fumarate  (cytosol)
   Genes: (H_canaliculatus_M_contigs4924_1_1) or (H_canaliculatus_M_contigs1494_1_1) or (H_canaliculatus_M_contigs33794_1_1) or (H_canaliculatus_M_contigs68533_1_1) or (H_canaliculatus_M_contigs32348_1_1 and H_canaliculatus_M_contigs11116_1_1 and H_canaliculatus_M_contigs51718_1_1) or (H_canaliculatus_M_contigs2056_1_1) or (H_canaliculatus_M_contigs43380_1_1) or (H_canaliculatus_M_contigs63504_1_1 and H_canaliculatus_M_contigs42719_1_1) or (H_canaliculatus_M_contigs49291_1_1) or (H_canaliculatus_M_contigs11116_1_1) or (H_canaliculatus_M_contigs53239_1_1) or (H_canaliculatus_M_contigs4924_1_1 and H_canaliculatus_M_contigs49291_1_1) or (H_canaliculatus_M_contigs63504_1_1) or (H_canaliculatus_M_contigs2056_1_1 and H_canaliculatus_M_contigs68533_1_1 and H_canaliculatus_M_contigs63504_1_1 and H_canaliculatus_M_contigs42719_1_1 and H_canaliculatus_M_contigs33794_1_1) or (H_canaliculatus_M_contigs32348_1_1 and H_canaliculatus_M_contigs43380_1_1 and H_canaliculatus_M_contigs51718_1_1 and H_canaliculatus_M_contigs11116_1_1)

3. IDH (ambiguous)
   D-threo-isocitrate + NADP+ ⇌ 2-oxoglutarate + CO2 + NADPH  (cytosol)
   Genes: (H_canaliculatus_M_contigs14219_2_1 and H_canaliculatus_M_contigs6009_1_2) or (H_canaliculatus_M_contigs14219_2_1) or (H_canaliculatus_M_contigs6009_1_2) or (H_canaliculatus_M_contigs78215_1_1) or (H_canaliculatus_M_contigs60311_1_1) or (H_canaliculatus_M_contigs46984_1_1)

4. (S)-malate:NAD+ oxidoreductase
   (S)-malate + NAD+ ⇌ oxaloacetate + NADH + H+  (cytosol)
   Genes: (H_canaliculatus_M_contigs31590_1_1) or (H_canaliculatus_M_contigs25879_1_1 and H_canaliculatus_M_contigs9245_1_6) or (H_canaliculatus_M_contigs63224_1_1 and H_canaliculatus_M_contigs36254_1_1) or (H_canaliculatus_M_contigs25879_1_1) or (H_canaliculatus_M_contigs9245_1_6) or (H_canaliculatus_M_contigs63224_1_1 and H_canaliculatus_M_contigs16840_1_1 and H_canaliculatus_M_contigs16563_1_1 and H_canaliculatus_M_contigs36254_1_1) or (H_canaliculatus_M_contigs6700_1_1 and H_canaliculatus_M_contigs13845_1_1)

5. Citrate oxaloacetate-lyase ((pro-3S)-CH2COO- -> acetyl-CoA)
   acetyl-CoA + H2O + oxaloacetate → citrate + CoA + H+  (cytosol)
   Genes: (H_canaliculatus_M_contigs60778_1_1) or (H_canaliculatus_M_contigs169_1_1)

6. Succinate:CoA ligase (ADP-forming)
   succinate + CoA + ATP ⇌ succinyl-CoA + ADP + phosphate  (cytosol)
   Genes: (H_canaliculatus_M_contigs22290_1_1 and H_canaliculatus_M_contigs52533_1_1 and H_canaliculatus_M_contigs31928_1_1) or (H_canaliculatus_M_contigs2309_1_1) or (H_canaliculatus_M_contigs35590_1_1) or (H_canaliculatus_M_contigs52533_1_1) or (H_canaliculatus_M_contigs31928_1_1) or (H_canaliculatus_M_contigs57842_1_1)

Subsystem: TCA cycle V (2-oxoglutarate synthase)